baicalein degradation (hydrogen peroxide detoxification)

Organism: Rosa multiflora
Source: RmultifloraCyc enzyme list, placed on PMN pathways by enzyme name (computationally predicted pathway/genome database)

Reactions in order:
1. baicalin + H2O => baicalein + D-glucopyranuronate (EC 3.2.1.167; RXN-11760)
   no enzyme is linked to this step in the database
2. baicalein + hydrogen peroxide => 6,7-dehydrobaicalein + 2 H2O (EC 1.11.1.7; RXN-14240)
   enzyme: baicalein peroxidase, encoded by RMU_CO8295413.1_G000001, RMU_SC0004208.1_G000020

Genes (2): RMU_CO8295413.1_G000001, RMU_SC0004208.1_G000020

Identifier: PWY-7214
Pathway class: Phenylpropanoid Derivative Degradation; Reactive Oxygen Species Degradation
Linked pathways: baicalin -> baicalein metabolism
Expected taxonomic range: Viridiplantae
Expected taxonomic range: Viridiplantae
References: PMID 12232215, 2152793, 20870416, 8593473, 10858442, 9575222, 10473572, 2643477

Summary (from the reference record of this pathway):
The degradation of baicalein, a main flavone found in the genus Scutellaria, is part of a novel and rapid detoxification process of hydrogen peroxide generated in oxidative bursts. Oxidative bursts are caused by mechanical damage or pathogen attacks and constitute a first response in plant defense [PMID 12232215]. Reactive oxygen species (ROS) are known to inhibit spore germination of fungal pathogens and are generally recognized for lowering pathogen viability. However, if not maintained at a non-lethal level hydrogen peroxide may cause irreparable oxidative damage to its host. Except for the hypersensitive response, which causes the death of host cells and creates a barrier against pathogens [PMID 2152793], plants need to keep a low level of ROS through the enzymatic action of peroxidases and catalases [PMID 20870416]. The first step in the pathway is the deglucuronidation of baicalin to baicalein catalyzed by the baicalin β-D-glucuronidase (baicalinase) (see baicalein metabolism), [PMID 8593473], [PMID 10858442]. This reaction produces baicalein which is an potent antifungal and antiviral agent. In addition baicalein is, besides luteolin, also the only substrate for anionic cell-wall associated peroxidases which catalyze its oxidation to 6,7-dehydrobaicalein. Three baicalein specific peroxidases have been cloned and characterized to date [PMID 9575222] [PMID 10473572]. Peroxidase 1 is special in a sense that, upon stress, it not only acts as an enzyme but also as an structural protein that covalently cross-links with lignincellulose and in doing so reinforces the stability of the cell wall. In the presence of hydrogen peroxide peroxidase 1 becomes insoluble, hence, acts like defense-related structural proteins (extensins and proline-rich proteins) [PMID 2643477]. This reaction is catalyzed by peroxidase itself and efficiently consummates hydrogen peroxide. The other two baicalein specific peroxidases (peroxidase 2 and 3) remain soluble upon stress, hence act not as structural proteins but also efficiently detoxify hydrogen peroxide. The pathway is activated in a short time after exposure to stress. It was proposed that the constitutive presence of the peroxidases and the substrates, i.e. baicalein allow for such a rapid response as the peroxidases are not up-regulated under stress [PMID 10473572].
